Gut microbiome atlas model msp_1843: Butanoate metabolism
Organism: unclassified Bacteroides (metagenomic species pangenome msp_1843)
6 reactions.
The model file names no subsystems; reactions are grouped by the subsystem or pathway that their identifiers have in BiGG, VMH, KEGG or MetaCyc, so a group may be only a fragment of its pathway.

1. Butanoyl-CoA:orthophosphate butanoyltransferase (rxn00871), EC 2.3.1.19
   Phosphate + H+ + Butyryl-CoA <=> CoA + Butanoylphosphate  (cytosol)

2. ATP:butyrate 1-phosphotransferase (rxn01236), EC 2.7.2.7
   ADP + Butanoylphosphate => ATP + H+ + Butyrate  (cytosol)

3. 4-Hydroxybutanoate:NAD+ oxidoreductase (rxn01201), EC 1.1.1.61
   NADH + H+ + 4-Oxobutanoate => NAD + 4-Hydroxybutanoate  (cytosol)

4. acetyl-CoA: 4-hydroxybutanoate CoA transferase (rxn03641), EC 2.8.3.-
   Acetyl-CoA + 4-Hydroxybutanoate <=> Acetate + 4-Hydroxybutyryl-CoA  (cytosol)

5. 4-hydroxybutyryl-CoA dehydratase (rxn03642), EC 4.2.1.120
   4-Hydroxybutyryl-CoA <=> H2O + 3-Butenoyl-CoA  (cytosol)

6. Vinylacetyl-CoA delta3-delta2-isomerase (rxn02171), EC 5.3.3.3
   3-Butenoyl-CoA <=> Crotonyl-CoA  (cytosol)